Pathway: Phosphotransferase system (PTS) - Streptococcus periodonticum
KEGG pathway spei02060
Organism: Streptococcus periodonticum (Prokaryotes > Bacteria > Bacilli > Streptococcus)
The steps and any description are KEGG's general ones. This genome's genes are matched to them by orthology.
Class: Environmental Information Processing > Membrane transport

Interactions and regulation (reference wiring, genes placed by orthology)
  Key: -> activation, -| inhibition, => induced expression, =| repressed expression, --- binding, -+- dissociation, ..> indirect effect, -/- lost interaction, ... state change.
  ptsP -> EHW89_06320 [ptsH] (phosphorylation)
  EHW89_06320 [ptsH] -> EHW89_07275 [scrA]; EHW89_07880 [bglF]; treB; the complex of EHW89_06385 [lacE] + EHW89_06390 [lacF]; the complex of EHW89_04945 [celB] group (EHW89_04945 [celB], EHW89_06165 [celB], EHW89_07740 [celB], EHW89_07900 [celB]) + EHW89_06170 [celA]/EHW89_07745 [celA]/EHW89_07890 [celA] + EHW89_06175 [celC]/EHW89_07735 [celC]/EHW89_07885 [celC]; the complex of EHW89_00370 [manZ]/EHW89_01455 [manZ] + EHW89_00365 [manY]/EHW89_01460 [manY] + EHW89_00375 [manXa]/EHW89_01465 [manX]; EHW89_01205 [agaF]; the complex of EHW89_06420 [gatB] + EHW89_06415 [gatC] + EHW89_06425 [gatA] (phosphorylation)
  The complex of EHW89_00370 [manZ]/EHW89_01455 [manZ] + EHW89_00365 [manY]/EHW89_01460 [manY] + EHW89_00375 [manXa]/EHW89_01465 [manX] is linked to D-Mannose 6-phosphate (relation type not given)
  EHW89_07880 [bglF] is linked to Arbutin 6-phosphate/Salicin 6-phosphate (relation type not given)
  EHW89_07275 [scrA] is linked to Sucrose 6-phosphate (relation type not given)
  EHW89_01205 [agaF] is linked to D-Galactosamine 6-phosphate (relation type not given)
  EHW89_01205 [agaF] is linked to N-Acetyl-D-galactosamine 6-phosphate (relation type not given)
  treB is linked to alpha,alpha'-Trehalose 6-phosphate (relation type not given)
  The complex of EHW89_06385 [lacE] + EHW89_06390 [lacF] is linked to Lactose 6'-phosphate (relation type not given)
  The complex of EHW89_06420 [gatB] + EHW89_06415 [gatC] + EHW89_06425 [gatA] is linked to D-Galactose 6-phosphate (relation type not given)
  The complex of EHW89_04945 [celB] group + EHW89_06170 [celA]/EHW89_07745 [celA]/EHW89_07890 [celA] + EHW89_06175 [celC]/EHW89_07735 [celC]/EHW89_07885 [celC] is linked to N,N'-Diacetylchitobiose 6'-phosphate/6-Phospho-beta-D-glucosyl-(1,4)-D-glucose (relation type not given)
  EHW89_06320 [ptsH] -> EHW89_05520 [fruA] (phosphorylation)
  D-Mannose is linked to the complex of EHW89_00370 [manZ]/EHW89_01455 [manZ] + EHW89_00365 [manY]/EHW89_01460 [manY] + EHW89_00375 [manXa]/EHW89_01465 [manX] (relation type not given)
  pfkB is linked to beta-D-Fructose 1,6-bisphosphate (relation type not given)
  Sucrose is linked to EHW89_07275 [scrA] (relation type not given)
  Arbutin/Salicin is linked to EHW89_07880 [bglF] (relation type not given)
  N-Acetyl-D-galactosamine is linked to EHW89_01205 [agaF] (relation type not given)
  D-Galactosamine is linked to EHW89_01205 [agaF] (relation type not given)
  alpha,alpha-Trehalose is linked to treB (relation type not given)
  Lactose is linked to the complex of EHW89_06385 [lacE] + EHW89_06390 [lacF] (relation type not given)
  D-Galactose is linked to the complex of EHW89_06420 [gatB] + EHW89_06415 [gatC] + EHW89_06425 [gatA] (relation type not given)
  Cellobiose/Chitobiose is linked to the complex of EHW89_04945 [celB] group + EHW89_06170 [celA]/EHW89_07745 [celA]/EHW89_07890 [celA] + EHW89_06175 [celC]/EHW89_07735 [celC]/EHW89_07885 [celC] (relation type not given)

Genes
  ptsP (EHW89_06315): phosphoenolpyruvate--protein phosphotransferase [K08483; EC 2.7.3.9]
  EHW89_06320: phosphocarrier protein HPr [K02784]
  EHW89_06895: PTS glucose/maltose transporter subunit IIBCA [K20108; EC 2.7.1.208]
  EHW89_07275: PTS beta-glucoside transporter subunit IIBCA [K02810; EC 2.7.1.211]
  EHW89_07880: PTS beta-glucoside transporter subunit IIABC [K02757; EC 2.7.1.-]
  treB (EHW89_02235): PTS trehalose transporter subunit IIBC [K02819; EC 2.7.1.201]
  EHW89_06390: PTS lactose transporter subunit IIA [K02786; EC 2.7.1.207]
  EHW89_06385: PTS lactose transporter subunit IIBC [K02788; EC 2.7.1.207]
  EHW89_06175: PTS lactose/cellobiose transporter subunit IIA [K02759; EC 2.7.1.196, 2.7.1.205]
  EHW89_07735: PTS lactose/cellobiose transporter subunit IIA [K02759; EC 2.7.1.196, 2.7.1.205]
  EHW89_07885: PTS lactose/cellobiose transporter subunit IIA [K02759; EC 2.7.1.196, 2.7.1.205]
  EHW89_06170: PTS sugar transporter subunit IIB [K02760; EC 2.7.1.196, 2.7.1.205]
  EHW89_07745: PTS sugar transporter subunit IIB [K02760; EC 2.7.1.196, 2.7.1.205]
  EHW89_07890: PTS sugar transporter subunit IIB [K02760; EC 2.7.1.196, 2.7.1.205]
  EHW89_04945: PTS sugar transporter subunit IIC [K02761]
  EHW89_06165: PTS sugar transporter subunit IIC [K02761]
  EHW89_07740: PTS sugar transporter subunit IIC [K02761]
  EHW89_07900: PTS sugar transporter subunit IIC [K02761]
  EHW89_00375: PTS sugar transporter subunit IIA [K02793; EC 2.7.1.191]
  EHW89_01465: PTS mannose transporter subunit IIAB [K02794; EC 2.7.1.191]
  EHW89_00365: PTS mannose/fructose/sorbose/N-acetylgalactosamine transporter subunit IIC [K02795]
  EHW89_01460: PTS mannose/fructose/sorbose transporter subunit IIC [K02795]
  EHW89_00370: PTS system mannose/fructose/sorbose family transporter subunit IID [K02796]
  EHW89_01455: PTS mannose/fructose/sorbose transporter family subunit IID [K02796]
  EHW89_01205: PTS fructose transporter subunit IIA [K02744; EC 2.7.1.-]
  EHW89_06425: PTS sugar transporter subunit IIA [K20112; EC 2.7.1.204]
  EHW89_06420: PTS sugar transporter subunit IIB [K20113; EC 2.7.1.204]
  EHW89_06415: PTS galactitol transporter subunit IIC [K20114]
  EHW89_05520: PTS fructose transporter subunit IIC [K02770; EC 2.7.1.202]
  pfkB (EHW89_05525): 1-phosphofructokinase [K00882; EC 2.7.1.56]
